Pentose phosphate pathway in Enterococcus raffinosus ATCC 49464
Subsystem of AGORA2 Enterococcus raffinosus ATCC 49464, a genome-scale metabolic model of Enterococcus raffinosus ATCC 49464, version 2.01. It holds 26 reactions and 42 genes.

- ATP + 2-deoxy-D-ribose => 2-deoxy-D-ribose 5-phosphate(2-) + ADP + H+ in the cytosol. Deoxyribokinase (EC 2.7.1.15), encoded by UAK_RS00860 or UAK_RS20585.
- 2-deoxy-D-ribose 5-phosphate(2-) <=> Acetaldehyde + Glyceraldehyde 3-phosphate in the cytosol. 2-Deoxy-D-ribose-5-phosphate acetaldehyde-lyase (EC 4.1.2.4), encoded by UAK_RS01710 or UAK_RS09795 or UAK_RS18060.
- 2-Dehydro-3-deoxy-D-gluconate 6-phosphate <=> Glyceraldehyde 3-phosphate + Pyruvate in the cytosol. 2-dehydro-3-deoxy-D-gluconate-6-phosphate (EC 4.1.2.14), encoded by (UAK_RS05565 or UAK_RS14545 or UAK_RS12095) and (UAK_RS12095 or UAK_RS11355 or UAK_RS14545 or UAK_RS05565).
- Glyceraldehyde 3-phosphate + Sedoheptulose 7-phosphate <=> D-Erythrose 4-phosphate + D-Fructose 6-phosphate in the cytosol. Transaldolase (EC 2.2.1.2), encoded by UAK_RS11640 or UAK_RS02030 or UAK_RS03960.
- Sedoheptulose 1,7-bisphosphate <=> Dihydroxyacetone phosphate + D-Erythrose 4-phosphate in the cytosol. Sedoheptulose 1,7-bisphosphate D-glyceraldehyde-3-phosphate-lyase (EC 4.1.2.13), encoded by UAK_RS05380 or UAK_RS11420 or UAK_RS00015 or UAK_RS03460 or UAK_RS05425 or UAK_RS05955.
- D-Erythrose 4-phosphate + D-xylulose 5-phosphate(2-) <=> D-Fructose 6-phosphate + Glyceraldehyde 3-phosphate in the cytosol. Transketolase (EC 2.2.1.1), encoded by UAK_RS07305 or UAK_RS19970 or UAK_RS19975.
- alpha-D-Ribose 5-phosphate + D-xylulose 5-phosphate(2-) <=> Glyceraldehyde 3-phosphate + Sedoheptulose 7-phosphate in the cytosol. Transketolase (EC 2.2.1.1), encoded by UAK_RS07305 or UAK_RS19970 or UAK_RS19975.
- ATP + Sedoheptulose 7-phosphate => ADP + H+ + Sedoheptulose 1,7-bisphosphate in the cytosol. ATPSedoheptulose 7-phosphate 1-phosphotransferase (EC 2.7.1.11), encoded by UAK_RS15205.
- 2-Deoxy-D-ribose 1-phosphate <=> 2-deoxy-D-ribose 5-phosphate(2-) in the cytosol. 2-Deoxy-D-Ribose 1-Phosphate 1, 5-Phosphomutase Ec:5.4.2.7, encoded by UAK_RS09825.
- beta-D-glucose 6-phosphate + NADP+ <=> 6-phospho-D-glucono-1,5-lactone + H+ + NADPH in the cytosol. beta-D-Glucose-6-phosphateNADP+ 1-oxoreductase (EC 1.1.1.49), encoded by UAK_RS13330.
- 6-phospho-D-glucono-1,5-lactone + H2O => 6-Phospho-D-gluconate + H+ in the cytosol. 6-Phosphogluconolactonase (EC 3.1.1.31), encoded by UAK_RS12580.
- 6-Phospho-D-gluconate + NADP+ => CO2 + NADPH + D-ribulose 5-phosphate(2-) in the cytosol. Phosphogluconate Dehydrogenase (EC 1.1.1.351, 1.1.1.44), encoded by UAK_RS15235 or UAK_RS06000.
- D-ribulose 5-phosphate(2-) <=> D-xylulose 5-phosphate(2-) in the cytosol. Ribulose 5-Phosphate 3-Epimerase (EC 5.1.3.1), encoded by UAK_RS01790 or UAK_RS11425 or UAK_RS18710 or UAK_RS18755 or UAK_RS09115 or UAK_RS10205.
- phosphate + D-xylulose 5-phosphate(2-) => Acetyl phosphate + Glyceraldehyde 3-phosphate + H2O in the cytosol. D-Xylulose 5-phosphate D-glyceraldehyde-3-phosphate-lyase (EC 4.1.2.22), encoded by UAK_RS03085.
- alpha-D-Ribose 5-phosphate <=> D-ribulose 5-phosphate(2-) in the cytosol. Ribose-5-Phosphate Isomerase (EC 5.3.1.6), encoded by UAK_RS19885 or UAK_RS18800.
- 6-Phospho-D-gluconate + NAD+ => CO2 + NADH + D-ribulose 5-phosphate(2-) in the cytosol. phosphogluconate dehydrogenase, NAD-dependent, encoded by UAK_RS06000 or UAK_RS15235.
- D-Glucose 6-phosphate + NADP+ => 6-phospho-D-glucono-1,5-lactone + H+ + NADPH in the cytosol. glucose 6-phosphate dehydrogenase, encoded by UAK_RS13330.
- ATP + D-gluconate => 6-Phospho-D-gluconate + ADP + H+ in the cytosol. gluconokinase (EC 2.7.1.12), encoded by UAK_RS06005.
- beta D-glucose + NAD+ <=> Gluconolactone + H+ + NADH in the cytosol. beta-D-Glucose:NAD+ 1-oxoreductase (EC 1.1.1.47), encoded by UAK_RS00215.
- beta D-glucose + NADP+ <=> Gluconolactone + H+ + NADPH in the cytosol. beta-D-Glucose:NADP+ 1-oxoreductase (EC 1.1.1.47), encoded by UAK_RS00215.
- alpha-D-Ribose 1-phosphate <=> alpha-D-Ribose 5-phosphate in the cytosol. Phosphopentomutase (EC 5.4.2.-, 5.4.2.2, 5.4.2.7), encoded by UAK_RS09825.
- ATP + alpha-D-Ribose 5-phosphate <=> AMP + H+ + 5-Phospho-alpha-D-ribose 1-diphosphate in the cytosol. Phosphoribosylpyrophosphate Synthetase (EC 2.7.6.1), encoded by UAK_RS16775 or UAK_RS20030.
- ATP + D-ribose => ADP + H+ + alpha-D-Ribose 5-phosphate in the cytosol. Ribokinase (EC 2.7.1.15), encoded by UAK_RS00860 or UAK_RS20585.
- ATP + D-ribulose => ADP + H+ + D-ribulose 5-phosphate(2-) in the cytosol. D-Ribulokinase (EC 2.7.1.47), encoded by UAK_RS03100.
- ATP + L-Ribulose => ADP + H+ + L-Ribulose 5-phosphate in the cytosol. L-ribulokinase (L-ribulose) (EC 2.7.1.16), encoded by UAK_RS03100.
- ATP + D-xylulose => ADP + H+ + D-xylulose 5-phosphate(2-) in the cytosol. Xylulokinase (EC 2.7.1.17), encoded by UAK_RS05415.